# congenital bile acid synthesis defect pathway

Organism: Ictidomys tridecemlineatus
Source: Rat Genome Database Pathway Ontology annotations
Evidence codes: ISO sequence orthology

Autosomal recessive disorders resulting from alterations in bile acid synthesis due to defects in one or several enzymes. Type 1 is due to mutations in the HSD3B7 gene, type 2 is due to mutations in the AKR1D1 gene, type 3 is due to mutations in the CYP7B1 gene.

Genes annotated directly: ISO from SMPDB (15):
Cyp8b1, Akr1d1, Hsd17b4, Slc27a5, Cyp7a1, Hsd3b7, Scp2, Amacr, Cyp46a1, Cyp39a1, Cyp7b1, Cyp27a1, Acox2, Ch25h, LOC101974093

Identifier: PW:0002481
Parent terms: is a inborn error of steroid metabolism pathway; is a cholestasis pathway
